A KEGG organism pathway
Organism: Peromyscus leucopus (white-footed mouse) (Eukaryotes > Animals > Mammals > Rodents)
Projected from a reference pathway through KEGG orthologs, so not all of it need apply to this organism.

Interactions and regulation (reference wiring, genes placed by orthology):
ATP inhibits 114684643 [TRPM4]/114687161 [TRPM4] and Abcc8.
Calcium cation activates Camk2d group (Camk2d, Camk2b, Camk2g, Camk2a).
Gcg activates Glp1r.
Glp1r activates 114682025 [GNAS]/114682029 [GNAS].
114682025 [GNAS]/114682029 [GNAS] activates Adcy1 group (Adcy1, Adcy2, Adcy3, Adcy4, Adcy5, Adcy6, Adcy7, Adcy8, Adcy9).
Adcy1 group activates 3',5'-Cyclic AMP.
3',5'-Cyclic AMP activates Prkaca/Prkacb and Rapgef4.
Prkaca/Prkacb activates Creb1 group (Creb1, Atf2, Atf4, Creb3l3, Creb3l2, Creb3l1, Creb3, Creb3l4, Creb5, Atf6b, 114687991 [ATF4]), Cacna1c group (Cacna1c, Cacna1d, Cacna1f, Cacna1s), Pdx1 and Itpr3.
Prkaca/Prkacb inhibits Abcc8.
Pdx1 induces expression of Ins.
Creb1 group induces expression of Ins.
Rapgef4 activates the complex of Rims2 + Pclo and Ryr2/119087871 [RYR2]/119087872 [RYR2].
Rapgef4 inhibits Abcc8.
The complex of Rims2 + Pclo activates Rab3a.
Gip activates Gpr119.
Gpr119 activates 114682025 [GNAS]/114682029 [GNAS].
Adcyap1 activates Adcyap1r1.
Adcyap1r1 activates 114682025 [GNAS]/114682029 [GNAS] and Gna11/114696911 [GNAQ].
Gna11/114696911 [GNAQ] activates Plcb3 group (Plcb3, Plcb4, Plcb1, Plcb2).
Plcb3 group activates D-myo-Inositol 1,4,5-trisphosphate and Diacylglycerol.
D-myo-Inositol 1,4,5-trisphosphate activates Itpr3.
Diacylglycerol activates Prkca/Prkcb/Prkcg.
Cck activates Cckar.
Cckar activates Gna11/114696911 [GNAQ].
Acetylcholine activates Chrm3.
Chrm3 activates Gna11/114696911 [GNAQ].
Fatty acid activates Ffar1/114698877 [FFAR1].
Ffar1/114698877 [FFAR1] activates Gna11/114696911 [GNAQ].

Genes:
Plcb3 (114680674): LOW QUALITY PROTEIN: 1-phosphatidylinositol 4,5-bisphosphate phosphodiesterase beta-3 [K05858; EC 3.1.4.11]
Kcnu1 (114681343): potassium channel subfamily U member 1 [K05274]
Ffar1 (114681679): LOW QUALITY PROTEIN: free fatty acid receptor 1 [K04325]
114682025: neuroendocrine secretory protein 55-like [K04632]
114682029: guanine nucleotide-binding protein G(s) subunit alpha isoform X1 [K04632]
Camk2d (114682227): calcium/calmodulin-dependent protein kinase type II subunit delta isoform X1 [K04515; EC 2.7.11.17]
Cacna1s (114683299): LOW QUALITY PROTEIN: voltage-dependent L-type calcium channel subunit alpha-1S [K04857]
Prkaca (114684152): cAMP-dependent protein kinase catalytic subunit alpha isoform X1 [K04345; EC 2.7.11.11]
114684643: transient receptor potential cation channel subfamily M member 4 [K04979]
Chrm3 (114685023): muscarinic acetylcholine receptor M3 isoform X1 [K04131]
Ryr2 (114685054): LOW QUALITY PROTEIN: ryanodine receptor 2 [K04962]
Atp1a3 (114685348): sodium/potassium-transporting ATPase subunit alpha-3 isoform X1 [K01539; EC 7.2.2.13]
Stx1a (114686009): syntaxin-1A [K04560]
Cacna1d (114686204): voltage-dependent L-type calcium channel subunit alpha-1D isoform X1 [K04851]
Cck (114686715): cholecystokinin isoform X1 [K05226]
114687161: transient receptor potential cation channel subfamily M member 4 [K04979]
Pclo (114687356): protein piccolo isoform X1 [K16882]
Prkcg (114687523): protein kinase C gamma type [K19663; EC 2.7.11.13]
Kcnn1 (114687952): small conductance calcium-activated potassium channel protein 1 isoform X1 [K04942]
114687991: cyclic AMP-dependent transcription factor ATF-4 [K04374]
Creb3l3 (114688126): cyclic AMP-responsive element-binding protein 3-like protein 3 isoform X1 [K09048]
Gna11 (114688160): guanine nucleotide-binding protein subunit alpha-11 [K04635]
Rab3a (114688969): ras-related protein Rab-3A [K07882]
Adcyap1r1 (114689701): pituitary adenylate cyclase-activating polypeptide type I receptor isoform X1 [K04587]
Creb5 (114689726): cyclic AMP-responsive element-binding protein 5 isoform X1 [K09047]
Atp1b1 (114689941): sodium/potassium-transporting ATPase subunit beta-1 [K01540]
Prkca (114690439): protein kinase C alpha type [K02677; EC 2.7.11.13]
Atp1a2 (114690690): sodium/potassium-transporting ATPase subunit alpha-2 [K01539; EC 7.2.2.13]
114690694: sodium/potassium-transporting ATPase subunit alpha-4 [K01539; EC 7.2.2.13]
Cckar (114690908): LOW QUALITY PROTEIN: cholecystokinin receptor type A [K04194]
Atp1b3 (114690974): sodium/potassium-transporting ATPase subunit beta-3 [K01540]
Creb3l2 (114691010): cyclic AMP-responsive element-binding protein 3-like protein 2 [K09048]
114691201: sodium/potassium-transporting ATPase subunit gamma isoform X1 [K01538]
Prkcb (114692203): protein kinase C beta type isoform X1 [K19662; EC 2.7.11.13]
Gip (114692978): gastric inhibitory polypeptide [K05258]
Vamp2 (114693156): vesicle-associated membrane protein 2 [K13504]
Atp1b2 (114693172): sodium/potassium-transporting ATPase subunit beta-2 [K01540]
Adcy1 (114693962): adenylate cyclase type 1 [K08041; EC 4.6.1.1]
Camk2b (114693978): calcium/calmodulin-dependent protein kinase type II subunit beta isoform X7 [K04515; EC 2.7.11.17]
Gck (114693980): hexokinase-4 isoform X1 [K12407; EC 2.7.1.2]
Atf4 (114694285): cyclic AMP-dependent transcription factor ATF-4 [K04374]
Ins (114695174): insulin [K04526]
Kcnmb2 (114695332): calcium-activated potassium channel subunit beta-2 [K04938]
Kcnmb3 (114695336): calcium-activated potassium channel subunit beta-3 [K04939]
Adcy2 (114696121): adenylate cyclase type 2 isoform X1 [K08042; EC 4.6.1.1]
Adcyap1 (114696421): pituitary adenylate cyclase-activating polypeptide isoform X1 [K05262]
114696911: guanine nucleotide-binding protein G(q) subunit alpha [K04634]
Adcy3 (114697107): adenylate cyclase type 3 isoform X1 [K08043; EC 4.6.1.1]
Slc2a2 (114697557): solute carrier family 2, facilitated glucose transporter member 2 [K07593]
Adcy8 (114697724): adenylate cyclase type 8 isoform X1 [K08048; EC 4.6.1.1]
Prkacb (114698264): cAMP-dependent protein kinase catalytic subunit beta isoform X1 [K04345; EC 2.7.11.11]
Atp1a1 (114698572): sodium/potassium-transporting ATPase subunit alpha-1 [K01539; EC 7.2.2.13]
114698877: free fatty acid receptor 1 [K04325]
Kcnmb4 (114699033): calcium-activated potassium channel subunit beta-4 isoform X1 [K04941]
Pdx1 (114699105): pancreas/duodenum homeobox protein 1 [K07594]
Creb3l1 (114699702): cyclic AMP-responsive element-binding protein 3-like protein 1 [K09048]
Rims2 (114699915): regulating synaptic membrane exocytosis protein 2 isoform X19 [K15297]
Kcnma1 (114700183): calcium-activated potassium channel subunit alpha-1 isoform X1 [K04936]
Camk2g (114700207): calcium/calmodulin-dependent protein kinase type II subunit gamma isoform X1 [K04515; EC 2.7.11.17]
Abcc8 (114700534): ATP-binding cassette sub-family C member 8 isoform X1 [K05032]
Kcnj11 (114700535): ATP-sensitive inward rectifier potassium channel 11 isoform X1 [K05004]
Cacna1c (114700762): voltage-dependent L-type calcium channel subunit alpha-1C isoform X8 [K04850]
Atf2 (114700827): cyclic AMP-dependent transcription factor ATF-2 isoform X1 [K04450]
Cacna1f (114701281): voltage-dependent L-type calcium channel subunit alpha-1F [K04853]
Creb3 (114703207): cyclic AMP-responsive element-binding protein 3 [K09048]
Snap25 (114703662): synaptosomal-associated protein 25 isoform X1 [K18211]
Plcb4 (114703666): 1-phosphatidylinositol 4,5-bisphosphate phosphodiesterase beta-4 isoform X2 [K05858; EC 3.1.4.11]
Plcb1 (114703672): 1-phosphatidylinositol 4,5-bisphosphate phosphodiesterase beta-1 isoform X1 [K05858; EC 3.1.4.11]
Gcg (114703771): pro-glucagon [K05259]
Glp1r (114703992): glucagon-like peptide 1 receptor [K04581]
Rapgef4 (114704477): rap guanine nucleotide exchange factor 4 isoform X1 [K04351]
Adcy5 (114704841): LOW QUALITY PROTEIN: adenylate cyclase type 5 [K08045; EC 4.6.1.1]
Slc2a1 (114704945): solute carrier family 2, facilitated glucose transporter member 1 isoform X1 [K07299]
Creb1 (114705057): cyclic AMP-responsive element-binding protein 1 isoform X1 [K05870]
Gpr119 (114705486): glucose-dependent insulinotropic receptor [K08424]
Atf6b (114705847): cyclic AMP-dependent transcription factor ATF-6 beta isoform X1 [K09049]
Plcb2 (114705921): 1-phosphatidylinositol 4,5-bisphosphate phosphodiesterase beta-2 [K05858; EC 3.1.4.11]
Itpr3 (114706123): inositol 1,4,5-trisphosphate receptor type 3 [K04960]
Camk2a (114707396): LOW QUALITY PROTEIN: calcium/calmodulin-dependent protein kinase type II subunit alpha [K04515; EC 2.7.11.17]
Creb3l4 (114707907): cyclic AMP-responsive element-binding protein 3-like protein 4 [K09048]
Kcnn3 (114707955): small conductance calcium-activated potassium channel protein 3 isoform X1 [K04944]
Adcy7 (114708501): LOW QUALITY PROTEIN: adenylate cyclase type 7 [K08047; EC 4.6.1.1]
Adcy6 (114708522): adenylate cyclase type 6 isoform X1 [K08046; EC 4.6.1.1]
Adcy4 (114708701): adenylate cyclase type 4 [K08044; EC 4.6.1.1]
Atp1b4 (114709764): protein ATP1B4 isoform X1 [K01540]
Kcnn4 (114709889): intermediate conductance calcium-activated potassium channel protein 4 [K04945]
Kcnn2 (114710065): small conductance calcium-activated potassium channel protein 2 isoform X1 [K04943]
Adcy9 (114710615): adenylate cyclase type 9 isoform X1 [K08049; EC 4.6.1.1]
Kcnmb1 (114710651): calcium-activated potassium channel subunit beta-1 [K04937]
119087871: ryanodine receptor 3-like isoform X1 [K04962]
119087872: LOW QUALITY PROTEIN: ryanodine receptor 3-like [K04962]

Compounds on the reference map, across all species:
ATP; Pyruvate; D-Glucose; Calcium cation; D-Glucose 6-phosphate; Fatty acid; Diacylglycerol; Potassium cation; 3',5'-Cyclic AMP; D-myo-Inositol 1,4,5-trisphosphate; Sodium cation; Acetylcholine

Name of this pathway: Insulin secretion - Peromyscus leucopus (white-footed mouse)
KEGG pathway pleu04911
Class: Organismal Systems > Endocrine system

Pancreatic beta cells are specialised endocrine cells that continuously sense the levels of blood sugar and other fuels and, in response, secrete insulin to maintain normal fuel homeostasis. Glucose-induced insulin secretion and its potentiation constitute the principal mechanism of insulin release. Glucose is transported by the glucose transporter (GLUT) into the pancreatic beta-cell. Metabolism of glucose generates ATP, which inhibits ATP-sensitive K+ channels and causes voltage-dependent Ca2+ influx. Elevation of [Ca2+]i triggers exocytotic release of insulin granules. Insulin secretion is further regulated by several hormones and neurotransmitters. Peptide hormones, such as glucagon-like peptide 1 (GLP-1), increase cAMP levels and thereby potentiate insulin secretion via the combined action of PKA and Epac2. Achetylcholine (ACh), a major parasympathetic neurotransmitter, binds to Gq-coupled receptors and activates phospholipase C- (PLC-), and the stimulatory effects involve activation of protein kinase C (PKC), which stimulates exocytosis. In addition, ACh mobilizes intracellular Ca2+ by activation of IP3 receptors.

Related pathways:
Citrate cycle (TCA cycle); Calcium signaling pathway
